MapMan bin: Phytohormone action > abscisic acid > perception and signalling > signal transducer (RHA2)
Species: Gossypium hirsutum
Database: MapMan bin assignment (PLAZA 5.0)
Identifier: 11.1.2.3
Parent bin: Phytohormone action > abscisic acid > perception and signalling

Genes assigned to this bin (2):
- Gohir.A05G317800
- Gohir.D05G319800
